Organism: Amblyomma cajennense. Proteins placed by automatic annotation (unreviewed entries).

Member: carnitine O-palmitoyltransferase (EC 2.3.1.21). Genes: A0A023FNC9
  (R)-carnitine + hexadecanoyl-CoA = O-hexadecanoyl-(R)-carnitine + CoA [RHEA:12661]
Member: enoyl-CoA hydratase (EC 4.2.1.17); 3-hydroxyacyl-CoA dehydrogenase (EC 1.1.1.35); long-chain-3-hydroxyacyl-CoA dehydrogenase (EC 1.1.1.211). Genes: A0A023FNC5
  a (3S)-3-hydroxyacyl-CoA = a (2E)-enoyl-CoA + H2O [RHEA:16105]
  a (3S)-3-hydroxyacyl-CoA + NAD(+) = a 3-oxoacyl-CoA + NADH + H(+) [RHEA:22432]
  a 4-saturated-(3S)-3-hydroxyacyl-CoA = a (3E)-enoyl-CoA + H2O [RHEA:20724]
  (3S)-hydroxyhexadecanoyl-CoA + NAD(+) = 3-oxohexadecanoyl-CoA + NADH + H(+) [RHEA:31159]
  (3S)-hydroxydecanoyl-CoA + NAD(+) = 3-oxodecanoyl-CoA + NADH + H(+) [RHEA:31187]
  (3S)-hydroxyhexadecanoyl-CoA = (2E)-hexadecenoyl-CoA + H2O [RHEA:31163]
  (3S)-hydroxyoctanoyl-CoA + NAD(+) = 3-oxooctanoyl-CoA + NADH + H(+) [RHEA:31195]
  (3S)-3-hydroxydodecanoyl-CoA = (2E)-dodecenoyl-CoA + H2O [RHEA:31075]
  (3S)-3-hydroxydodecanoyl-CoA + NAD(+) = 3-oxododecanoyl-CoA + NADH + H(+) [RHEA:31179]
  (3S)-hydroxyoctanoyl-CoA = (2E)-octenoyl-CoA + H2O [RHEA:31199]
  (3S)-hydroxytetradecanoyl-CoA + NAD(+) = 3-oxotetradecanoyl-CoA + NADH + H(+) [RHEA:31167]
  1'-[1,2-di-(9Z,12Z-octadecadienoyl)-sn-glycero-3-phospho]-3'-[1-(9Z,12Z-octadecadienoyl)-sn-glycero-3-phospho]-glycerol + (9Z)-octadecenoyl-CoA = 1'-[1,2-di-(9Z,12Z-octadecadienoyl)-sn-glycero-3-phospho]-3'-[1-(9Z,12Z-octadecadienoyl)-2-(9Z-octadecenoyl)-sn-glycero-3-phospho]-glycerol + CoA [RHEA:43676]
  1'-[1,2-di-(9Z,12Z-octadecadienoyl)-sn-glycero-3-phospho]-3'-[1-(9Z,12Z-octadecadienoyl)-sn-glycero-3-phospho]-glycerol + (9Z,12Z)-octadecadienoyl-CoA = 1',3'-bis-[1,2-di-(9Z,12Z-octadecadienoyl)-sn-glycero-3-phospho]-glycerol + CoA [RHEA:43672]
  a long-chain (3S)-3-hydroxy fatty acyl-CoA + NAD(+) = a long-chain 3-oxo-fatty acyl-CoA + NADH + H(+) [RHEA:52656]
  1'-[1,2-di-(9Z,12Z-octadecadienoyl)-sn-glycero-3-phospho]-3'-[1-(9Z,12Z-octadecadienoyl)-sn-glycero-3-phospho]-glycerol + hexadecanoyl-CoA = 1'-[1,2-di-(9Z,12Z-octadecadienoyl)-sn-glycero-3-phospho]-3'-[1-(9Z,12Z-octadecadienoyl)-2-hexadecanoyl-sn-glycero-3-phospho]-glycerol + CoA [RHEA:43680]
Member. Genes: A0A023FI95
  (3E,5Z,8Z,11Z,14Z)-eicosapentaenoyl-CoA = (2E,4E,8Z,11Z,14Z)-eicosapentaenoyl-CoA [RHEA:45224]
  (3E,5Z)-octadienoyl-CoA = (2E,4E)-octadienoyl-CoA [RHEA:45244]
Other members. Genes: A0A023FM64

Pathway: fatty acid beta-oxidation (lipid metabolism) in Amblyomma cajennense.
